Gut microbiome atlas model msp_0949: Glycine, serine and threonine metabolism
Organism: unclassified Erysipelotrichaceae (metagenomic species pangenome msp_0949)
20 reactions.
The model file names no subsystems; reactions are grouped by the subsystem or pathway that their identifiers have in BiGG, VMH, KEGG or MetaCyc, so a group may be only a fragment of its pathway.

- ATP + L-Aspartate + H+ <-> ADP + 4-Phospho-L-aspartate in the cytosol. ATP:L-aspartate 4-phosphotransferase (EC 2.7.2.4), no gene assigned.
- NADP + Phosphate + L-Aspartate4-semialdehyde <-> NADPH + 4-Phospho-L-aspartate in the cytosol. L-Aspartate-4-semialdehyde:NADP+ oxidoreductase (phosphorylating) (EC 1.2.1.11), no gene assigned.
- H2O + O2 + Sarcosine -> H2O2 + Glycine + Formaldehyde in the cytosol. Sarcosine:oxygen oxidoreductase (demethylating) (EC 1.5.3.1), no gene assigned.
- Glycine + Acetaldehyde -> L-Threonine in the cytosol. L-Threonine acetaldehyde-lyase (EC 4.1.2.5), no gene assigned.
- L-Threonine -> NH3 + 2-Oxobutyrate in the cytosol. L-threonine ammonia-lyase (EC 4.3.1.19), no gene assigned.
- H2O + Cystathionine <-> NH3 + L-Cysteine + 2-Oxobutyrate in the cytosol. L-Cystathionine Lysteine-lyase (deaminating) (EC 4.4.1.1), no gene assigned.
- H2O + Glycine + 5-10-Methylenetetrahydrofolate <-> L-Serine + Tetrahydrofolate in the cytosol. 5,10-Methylenetetrahydrofolate:glycine hydroxymethyltransferase (EC 2.1.2.1), no gene assigned.
- L-Serine -> NH3 + Pyruvate in the cytosol. L-serine ammonia-lyase (EC 4.2.1.13, 4.3.1.15, 4.3.1.17, 4.3.1.19), no gene assigned.
- L-Serine + Indoleglycerol phosphate -> H2O + L-Tryptophan + Glyceraldehyde3-phosphate in the cytosol. L-Serine hydro-lyase (adding indoleglycerol-phosphate) (EC 4.2.1.20), no gene assigned.
- NADH + H+ + Hydroxypyruvate -> NAD + Glycerate in the cytosol. D-Glycerate:NADP+ 2-oxidoreductase (EC 1.1.1.26, 1.1.1.29, 1.1.1.81), no gene assigned.
- NADPH + H+ + Hydroxypyruvate -> NADP + Glycerate in the cytosol. D-Glycerate:NADP+ 2-oxidoreductase (EC 1.1.1.79, 1.1.1.81), no gene assigned.
- NADH + H+ + L-2-Amino-acetoacetate -> NAD + L-Threonine in the cytosol. L-Threonine:NAD+ oxidoreductase (EC 1.1.1.103), no gene assigned.
- ATP + L-Homoserine -> ADP + O-Phospho-L-homoserine in the cytosol. ATP:L-homoserine O-phosphotransferase (EC 2.7.1.39), no gene assigned.
- H2O + O-Phospho-L-homoserine -> Phosphate + H+ + L-Threonine in the cytosol. O-Phospho-L-homoserine phospho-lyase (adding water) (EC 4.2.3.1, 4.2.99.2), no gene assigned.
- L-Allothreonine -> Glycine + Acetaldehyde in the cytosol. L-Allothreonine acetaldehyde-lyase (EC 4.1.2.5), no gene assigned.
- NAD + Dihydrolipolprotein <-> NADH + H+ + Lipoylprotein in the cytosol. dihydrolipoylprotein:NAD+ oxidoreductase (EC 1.8.1.4), no gene assigned.
- NADH + H+ + 3-Phosphonooxypyruvate -> NAD + 3-Phosphoglycerate in the cytosol. 3-Phospho-D-glycerate:NAD+ 2-oxidoreductase (EC 1.1.1.95), no gene assigned.
- 2-Oxoglutarate + phosphoserine <-> L-Glutamate + 3-Phosphonooxypyruvate in the cytosol. 3-Phosphoserine:2-oxoglutarate aminotransferase (EC 2.6.1.52), no gene assigned.
- L-Glutamate + L-Aspartate4-semialdehyde <-> 2-Oxoglutarate + L-2,4-Diaminobutyrate in the cytosol. L-2,4-diaminobutyrate:2-oxoglutarate 4-aminotransferase (EC 2.6.1.76), no gene assigned.
- H+ + L-2,4-Diaminobutyrate -> CO2 + 1,3-Propanediamine in the cytosol. L-2,4-diaminobutanoate carboxy-lyase (EC 4.1.1.86), no gene assigned.